Nitrogen metabolism - Thalassovita mediterranea
KEGG pathway tmd00910
Organism: Thalassovita mediterranea (Prokaryotes > Bacteria > Alphaproteobacteria > Thalassovita)
The steps and any description are KEGG's general ones. This genome's genes are matched to them by orthology.
Class: Metabolism > Energy metabolism

The biological process of the nitrogen cycle is a complex interplay among different microorganisms catalyzing different reactions, where nitrogen is found in various oxidation states ranging from +5 in nitrate to -3 in ammonia. The core nitrogen cycle involves four reduction pathways and two oxidation pathways. Nitrogen fixation is the process of reducing atmospheric molecular nitrogen to ammonia, a biologically useful reduced form incorporated into amino acids and other vital compounds. The ability of fixing atmospheric nitrogen by the nitrogenase enzyme complex is present in restricted prokaryotes (diazotrophs). The other reduction pathways are assimilatory nitrate reduction and dissimilatory nitrate reduction both for conversion to ammonia, and denitrification. Denitrification is a respiration in which nitrate or nitrite is reduced as a terminal electron acceptor under low oxygen or anoxic conditions, producing gaseous nitrogen compounds (N2, NO and N2O) to the atmosphere. The two oxidation pathways are nitrification and anaerobic ammonium oxidation (anammox). Nitrification is the oxidation of ammonia (NH3) with oxygen into nitrite followed by the oxidation of nitrite into nitrate. The first step is performed by ammonia-oxidizing microorganisms (e.g., Nitrosomonas and Nitrosococcus) and the second step by nitrite-oxidizing microorganisms (e.g., Nitrobacter). Anammox is a biochemical process of oxidizing ammonium (NH4+) into dinitrogen gas (N2) using nitrite as an electron acceptor. It occurs in the anammoxosome, a membrane bound compartment inside the cytoplasm, of anammox bacteria (e.g., Planctomycetes).

## Reactions
- Ammonia => L-Glutamine. ATP + L-Glutamate + Ammonia <=> ADP + Orthophosphate + L-Glutamine (R00253, EC 6.3.1.2). Catalysed by glutamine synthetase: glnA (KUV46_12830).
- L-Glutamate <=> Ammonia. L-Glutamate + NAD+ + H2O <=> 2-Oxoglutarate + Ammonia + NADH + H+ (R00243, EC 1.4.1.2). Catalysed by glutamate dehydrogenase: KUV46_03550.
- L-Glutamate <=> Ammonia. L-Glutamate + NADP+ + H2O <=> 2-Oxoglutarate + Ammonia + NADPH + H+ (R00248, EC 1.4.1.13, 1.4.1.4). Catalysed by glutamate dehydrogenase (NADP+): KUV46_15520; glutamate synthase (NADPH) large chain: gltB (KUV46_08150); glutamate synthase (NADPH) small chain: KUV46_08145.
- L-Glutamine => L-Glutamate. 2 L-Glutamate + NADP+ <=> L-Glutamine + 2-Oxoglutarate + NADPH + H+ (R00114, EC 1.4.1.13). Catalysed by glutamate synthase (NADPH) large chain: gltB; glutamate synthase (NADPH) small chain: KUV46_08145.
- CO2 => HCO3-. HCO3- + H+ <=> CO2 + H2O (R10092, EC 4.2.1.1). Catalysed by carbonic anhydrase: KUV46_06610.
- 2-Nitropropane => Nitrite. Ethylnitronate + Oxygen + Reduced FMN <=> Acetaldehyde + Nitrite + FMN + H2O (R00025, EC 1.13.12.16). Catalysed by nitronate monooxygenase: KUV46_11740.
